# Autophagy - animal - Coccinella septempunctata (seven-spotted ladybird)
KEGG pathway cset04140
Organism: Coccinella septempunctata (seven-spotted ladybird) (Eukaryotes > Animals > Insects > Coleoptera)
Genes are placed on KEGG's reference pathway by orthology. The organism may not use every step.
Class: Cellular Processes > Transport and catabolism

Interactions and regulation (reference wiring, genes placed by orthology):
* The complex of 123310475 [IGF1R]/123310848 [IGF1R] + 123309733 [INS]/123309734 [INS]/123317986 [INS] activates chico.
* The complex of 123310475 [IGF1R]/123310848 [IGF1R] + 123309733 [INS]/123309734 [INS]/123317986 [INS] indirectly activates Ras85D/Ras64B/123313487 [MRAS].
* chico activates Pi3K92E/123321433 [PIK3R1_2_3]/123315220 [PIK3R1_2_3].
* Pi3K92E/123321433 [PIK3R1_2_3]/123315220 [PIK3R1_2_3] activates Phosphatidylinositol-3,4,5-trisphosphate by phosphorylation.
* Phosphatidylinositol-3,4,5-trisphosphate activates Pdk1.
* Pdk1 activates 123309131 [AKT] by phosphorylation.
* 123309131 [AKT] inhibits the complex of gig + Tsc1 by phosphorylation.
* The complex of gig + Tsc1 inhibits Rheb.
* Rheb activates the complex of raptor + Tor + Lst8.
* The complex of raptor + Tor + Lst8 activates 123311051 [IGBP1]/123311052 [IGBP1] and S6k.
* The complex of raptor + Tor + Lst8 inhibits 123316596 [ULK2] and 123312043 [ATG13] by phosphorylation.
* S6k indirectly inhibits chico.
* 123311051 [IGBP1]/123311052 [IGBP1] activates mts.
* mts inhibits 123316596 [ULK2] by dephosphorylation.
* 123316596 [ULK2] activates 123307925 [ATG2], 123310735 [RB1CC1], 123312043 [ATG13], 123308639 [BECN] and 123310695 [AMBRA1] by phosphorylation.
* 123316596 [ULK2] activates Atg14.
* 123316596 [ULK2] binds Atg101.
* 123312043 [ATG13] activates Atg9, Atg14 and Tango5.
* 123312043 [ATG13] binds 123310735 [RB1CC1] and Atg101.
* 123310735 [RB1CC1] activates 123319522 [ATG16L1].
* Tango5 activates 123308639 [BECN].
* 123308639 [BECN] activates 123318195 [NRBF2] and Pi3K59F.
* 123318195 [NRBF2] activates Pi3K59F.
* Pi3K59F activates 1-Phosphatidyl-D-myo-inositol by phosphorylation.
* Atg14 activates 123318195 [NRBF2].
* Atg14 binds 123308639 [BECN].
* 123307925 [ATG2] binds 123316882 [WIPI1_2]/123317455 [WDR45]/123318890 [WDR45].
* 123316882 [WIPI1_2]/123317455 [WDR45]/123318890 [WDR45] activates 123319522 [ATG16L1].
* 123310695 [AMBRA1] activates 123308639 [BECN] by phosphorylation.
* 123310695 [AMBRA1] activates Traf6.
* Traf6 activates 123316596 [ULK2] by ubiquitination.
* Ras85D/Ras64B/123313487 [MRAS] indirectly activates Pdk1.
* Pten inhibits Phosphatidylinositol-3,4,5-trisphosphate by dephosphorylation.
* 123321858 [MAP2K1]/123318986 [MAP2K1] activates rl by phosphorylation.
* rl activates the complex of gig + Tsc1 by phosphorylation.
* Rab8/Rab39 binds GDP.
* Rab8/Rab39 binds GTP.
* Rab8/Rab39 activates ref(2)P.
* sima indirectly activates BNIP3.
* BNIP3 inhibits Rheb.
* 123314525 [PRKCD] activates bsk.
* The complex of RagA-B + RagC-D activates the complex of raptor + Tor + Lst8.
* Lst8 binds Tor.
* 123312809 [STK11] activates AMPKalpha by phosphorylation.
* AMPKalpha activates the complex of gig + Tsc1 by phosphorylation.
* AMPKalpha inhibits raptor by phosphorylation.
* raptor binds Tor.
* 123320089 [CAMKK2] activates AMPKalpha by phosphorylation.
* Tak1 activates AMPKalpha by phosphorylation.
* Pka-C1/123312329 [PKA]/123319410 [PKA] inhibits AMPKalpha, 123316596 [ULK2], 123312043 [ATG13] and 123319836 [GABARAP] by phosphorylation.
* Itpr inhibits 123308639 [BECN].
* Spt20 activates Atg9.
* EndoB activates Uvrag and Atg9.
* Uvrag indirectly inhibits Atg14.
* Uvrag activates Rubicon and 123308639 [BECN].
* Rubicon indirectly inhibits Pi3K59F.
* Ire1 indirectly activates bsk.
* PEK activates eIF2alpha by phosphorylation.
* Gcn2 activates eIF2alpha by phosphorylation.
* 123309376 [HMGB1] activates 123308639 [BECN].
* Vps15 activates Pi3K59F.
* 123320213 [MTMR3_4] inhibits 1-Phosphatidyl-1D-myo-inositol 3-phosphate by dephosphorylation.
* 1-Phosphatidyl-1D-myo-inositol 3-phosphate activates 123316882 [WIPI1_2]/123317455 [WDR45]/123318890 [WDR45] and 123309810 [ZFYVE1].
* EDTP inhibits 1-Phosphatidyl-1D-myo-inositol 3-phosphate by dephosphorylation.
* 123313742 [ATG7] activates Atg12 and 123319836 [GABARAP].
* Atg12 binds Atg5.
* 123312925 [ATG10L] activates Atg12.
* 123319522 [ATG16L1] binds the complex of Atg5 + Atg12.
* 123310508 [RAB33B] activates 123319522 [ATG16L1].
* The complex of Atg12 + Atg5 + 123319522 [ATG16L1] activates Atg3.
* The complex of Atg12 + Atg5 + 123319522 [ATG16L1] indirectly activates 123319836 [GABARAP].
* Atg3 activates 123319836 [GABARAP].
* 123321467 [ATG4]/123311147 [ATG4] activates 123319836 [GABARAP].
* Phosphatidylethanolamine binds 123319836 [GABARAP].
* 123319836 [GABARAP] binds ref(2)P/bchs/123316139 [NBR1].
* ref(2)P/bchs/123316139 [NBR1] binds RpL40 group (RpL40, RpS27A, 123306387 [RP-L40e], Ubi-p63E).
* Ykt6 binds Snap29.
* Snap29 binds 123316919 [STX7].
* 123319836 [GABARAP] binds Epg5, Vps11 group (Vps11, Vps16A, dor, car, Vps39, lt), Bruce and Grasp65.
* Epg5 binds Rab7.
* Grasp65 binds 123312410 [LAMP1_2].
* Vps11 group binds Rab7.

Genes:
* 123309733: insulin-like isoform X1 [K04526]
* 123309734: bombyxin A-3-like [K04526]
* 123317986: bombyxin B-10-like isoform X1 [K04526]
* 123310475: insulin-like peptide receptor [K05087; EC 2.7.10.1]
* 123310848: uncharacterized protein LOC123310848 [K05087; EC 2.7.10.1]
* chico (123318070): insulin receptor substrate 1 isoform X1 [K16172]
* Pi3K92E (123312886): phosphatidylinositol 4,5-bisphosphate 3-kinase catalytic subunit delta isoform isoform X1 [K00922; EC 2.7.1.153]
* 123321433: phosphatidylinositol 3-kinase regulatory subunit alpha-like [K02649]
* 123315220: phosphatidylinositol 3-kinase regulatory subunit alpha-like [K02649]
* Pdk1 (123321114): 3-phosphoinositide-dependent protein kinase 1 [K06276; EC 2.7.11.1]
* 123309131: RAC serine/threonine-protein kinase isoform X1 [K04456; EC 2.7.11.1]
* Pten (123316413): phosphatidylinositol 3,4,5-trisphosphate 3-phosphatase and dual-specificity protein phosphatase PTEN isoform X1 [K01110; EC 3.1.3.16, 3.1.3.48, 3.1.3.67]
* Ras85D (123316138): ras-like protein 1 [K07827]
* 123313487: ras-related protein M-Ras-like [K07831]
* Ras64B (123307654): ras-like protein 2 [K07830]
* 123321858: dual specificity mitogen-activated protein kinase kinase dSOR1-like [K04368; EC 2.7.12.2]
* 123318986: dual specificity mitogen-activated protein kinase kinase dSOR1-like [K04368; EC 2.7.12.2]
* rl (123314242): mitogen-activated protein kinase 1 isoform X1 [K04371; EC 2.7.11.24]
* sima (123308307): hypoxia-inducible factor 1-alpha isoform X1 [K08268]
* gig (123318039): tuberin isoform X1 [K07207]
* Tsc1 (123323044): hamartin isoform X1 [K07206]
* BNIP3 (123322099): BCL2/adenovirus E1B 19 kDa protein-interacting protein 3 [K15464]
* Rheb (123322100): GTP-binding protein Rheb homolog [K07208]
* raptor (123316365): regulatory-associated protein of mTOR isoform X1 [K07204]
* Tor (123317008): serine/threonine-protein kinase Tor [K07203; EC 2.7.11.1]
* Lst8 (123313260): target of rapamycin complex subunit lst8 isoform X1 [K08266]
* S6k (123312924): ribosomal protein S6 kinase beta-2 [K04688; EC 2.7.11.1]
* 123311051: immunoglobulin-binding protein 1b-like [K17606]
* 123311052: immunoglobulin-binding protein 1-like [K17606]
* mts (123317044): serine/threonine-protein phosphatase 2A catalytic subunit alpha isoform [K04382; EC 3.1.3.16]
* 123316596: serine/threonine-protein kinase unc-51-like isoform X1 [K08269; EC 2.7.11.1]
* 123312043: autophagy-related protein 13 homolog [K08331]
* Atg101 (123318022): autophagy-related protein 101 [K19730]
* 123310735: RB1-inducible coiled-coil protein 1 isoform X1 [K17589]
* 123307925: autophagy-related protein 2 homolog B [K17906]
* 123316882: WD repeat domain phosphoinositide-interacting protein 2-like isoform X1 [K17908]
* 123317455: WD repeat domain phosphoinositide-interacting protein 3 [K22991]
* 123318890: WD repeat domain phosphoinositide-interacting protein 4-like [K22991]
* Atg9 (123312588): autophagy-related protein 9A isoform X1 [K17907]
* Spt20 (123309516): transcription factor SPT20 homolog [K21245]
* Rab8 (123306538): ras-related protein Rab-8A isoform X1 [K07901]
* Rab39 (123318442): ras-related protein Rab-39B [K07925]
* ref(2)P (123321283): sequestosome-1 [K14381]
* IKKepsilon (123308519): inhibitor of nuclear factor kappa-B kinase subunit epsilon [K05410; EC 2.7.11.10]
* Rab1 (123306417): ras-related protein Rab-1A [K07874]
* RagA-B (123311261): ras-related GTP-binding protein A [K16185]
* RagC-D (123314533): ras-related GTP-binding protein C [K16186]
* 123312809: serine/threonine-protein kinase STK11 [K07298; EC 2.7.11.1]
* AMPKalpha (123306566): 5'-AMP-activated protein kinase catalytic subunit alpha-2 [K07198; EC 2.7.11.31]
* 123312329: cAMP-dependent protein kinase catalytic subunit alpha-like [K04345; EC 2.7.11.11]
* Pka-C1 (123315259): cAMP-dependent protein kinase catalytic subunit 1 [K04345; EC 2.7.11.11]
* 123319410: cAMP-dependent protein kinase catalytic subunit 1-like [K04345; EC 2.7.11.11]
* 123314525: uncharacterized protein DDB_G0284459-like isoform X1 [K06068; EC 2.7.11.13]
* bsk (123316810): stress-activated protein kinase JNK isoform X1 [K04440; EC 2.7.11.24]
* 123308639: beclin-1-like protein [K08334]
* 123318195: nuclear receptor-binding factor 2-like [K21246]
* Vps15 (123313503): phosphoinositide 3-kinase regulatory subunit 4 [K08333; EC 2.7.11.1]
* Pi3K59F (123318617): phosphatidylinositol 3-kinase catalytic subunit type 3 [K00914; EC 2.7.1.137]
* Atg14 (123306837): beclin 1-associated autophagy-related key regulator [K17889]
* 123310695: uncharacterized protein LOC123310695 isoform X1 [K17985]
* Traf6 (123309084): TNF receptor-associated factor 6 [K03175; EC 2.3.2.27]
* Tango5 (123320514): vacuole membrane protein 1 isoform X1 [K21248]
* Uvrag (123317050): UV radiation resistance-associated gene protein isoform X1 [K21249]
* EndoB (123311045): endophilin-B2 isoform X1 [K11248]
* Rubicon (123311002): run domain Beclin-1-interacting and cysteine-rich domain-containing protein isoform X1 [K19330]
* 123320089: calcium/calmodulin-dependent protein kinase kinase 1 [K07359; EC 2.7.11.17]
* Tak1 (123317335): mitogen-activated protein kinase kinase kinase 7 [K04427; EC 2.7.11.25]
* Ire1 (123317163): serine/threonine-protein kinase/endoribonuclease IRE1 [K08852; EC 2.7.11.1, 3.1.26.-]
* Itpr (123322119): inositol 1,4,5-trisphosphate receptor isoform X1 [K04958]
* 123309376: high mobility group protein DSP1-like isoform X1 [K10802]
* PEK (123322264): eukaryotic translation initiation factor 2-alpha kinase [K08860; EC 2.7.11.1]
* Gcn2 (123306268): eIF-2-alpha kinase GCN2 isoform X1 [K16196; EC 2.7.11.1]
* eIF2alpha (123306407): eukaryotic translation initiation factor 2 subunit 1 [K03237]
* 123320213: myotubularin-related protein 3 isoform X1 [K18082; EC 3.1.3.48, 3.1.3.64, 3.1.3.95]
* EDTP (123321392): myotubularin-related protein 14 [K18086; EC 3.1.3.64, 3.1.3.95]
* 123309810: zinc finger FYVE domain-containing protein 1-like isoform X1 [K17603]
* Atg12 (123309622): autophagy protein 12-like [K08336]
* Atg5 (123318732): autophagy protein 5 [K08339]
* 123319522: autophagy-related protein 16-1 isoform X1 [K17890]
* 123313742: ubiquitin-like modifier-activating enzyme ATG7 [K08337]
* 123312925: ubiquitin-like-conjugating enzyme ATG10 [K17888]
* Atg3 (123310870): ubiquitin-like-conjugating enzyme ATG3 [K08343]
* 123310508: ras-related protein Rab-33B-like [K07920]
* 123319836: gamma-aminobutyric acid receptor-associated protein [K08341]
* 123321467: cysteine protease ATG4D isoform X1 [K08342; EC 3.4.22.-]
* 123311147: cysteine protease ATG4A [K08342; EC 3.4.22.-]
* 123316139: uncharacterized protein LOC123316139 [K17987]
* bchs (123319538): WD repeat and FYVE domain-containing protein 3 [K22262]
* 123306387: ubiquitin-60S ribosomal protein L40 [K02927]
* RpL40 (123309284): ubiquitin-60S ribosomal protein L40 [K02927]
* RpS27A (123318981): ubiquitin-40S ribosomal protein S27a [K02977]
* Ubi-p63E (123306561): polyubiquitin-C [K08770]
* Snap29 (123320140): synaptosomal-associated protein 29 [K08509]
* Ykt6 (123311068): synaptobrevin homolog YKT6 [K08516]
* 123316919: syntaxin-7 [K08488]
* Epg5 (123310537): ectopic P granules protein 5 homolog [K23883]
* Vps11 (123317010): vacuolar protein sorting-associated protein 11 homolog [K20179]
* Vps16A (123318687): vacuolar protein sorting-associated protein 16 homolog [K20180]
* dor (123317324): vacuolar protein sorting-associated protein 18 homolog [K20181]
* car (123320441): vacuolar protein sorting-associated protein 33A isoform X1 [K20182]
* Vps39 (123310888): vam6/Vps39-like protein [K20183]
* lt (123319986): vacuolar protein sorting-associated protein 41 homolog [K20184]
* Bruce (123308355): baculoviral IAP repeat-containing protein 6 [K10586; EC 2.3.2.23]
* Grasp65 (123311817): Golgi reassembly-stacking protein 2 isoform X1 [K26797]
* Rab7 (123320764): ras-related protein rab7 [K07897; EC 3.6.5.2]
* 123312410: lysosome-associated membrane glycoprotein 1-like [K06528]
* 123315172: lysosomal aspartic protease [K01379; EC 3.4.23.5]
* 123308087: lysosomal aspartic protease-like [K01379; EC 3.4.23.5]
* 123318371: uncharacterized protein LOC123318371 [K01379; EC 3.4.23.5]
* 123314738: procathepsin L-like [K01365; EC 3.4.22.15]
* 123314740: cathepsin L-like [K01365; EC 3.4.22.15]
* 123307413: procathepsin L-like [K01365; EC 3.4.22.15]
* 123307422: uncharacterized protein LOC123307422 [K01365; EC 3.4.22.15]
* 123316311: procathepsin L-like [K01365; EC 3.4.22.15]
* 123316312: procathepsin L-like [K01365; EC 3.4.22.15]
* 123316313: procathepsin L-like [K01365; EC 3.4.22.15]
* 123316314: procathepsin L-like [K01365; EC 3.4.22.15]
* 123316465: procathepsin L-like isoform X1 [K01365; EC 3.4.22.15]
* 123310604: procathepsin L-like [K01365; EC 3.4.22.15]
* 123313588: cathepsin B [K01363; EC 3.4.22.1]
* 123313595: cathepsin B-like [K01363; EC 3.4.22.1]
* 123313771: cathepsin B-like [K01363; EC 3.4.22.1]
